L-homocysteine biosynthesis in Pontivivens marinum

Class: Amino-acid biosynthesis. Proteins placed by automatic annotation (unreviewed entries).

Sub-pathway: L-homocysteine from S-adenosyl-L-homocysteine
Step 1 of 1: adenosylhomocysteinase (EC 3.13.2.1). Genes: ahcY (SAMN06273572_105174, A0A2C9CU71)
  S-adenosyl-L-homocysteine + H2O = L-homocysteine + adenosine [RHEA:21708]
